Nitrotoluene degradation - Xanthomonas euvesicatoria pv. citrumelo F1
KEGG pathway xax00633
Organism: Xanthomonas euvesicatoria pv. citrumelo F1 (Prokaryotes > Bacteria > other Gammaproteobacteria > Xanthomonas)
Genes are placed on KEGG's reference pathway by orthology. The organism may not use every step.
Class: Metabolism > Xenobiotics biodegradation and metabolism

Reactions
* Trinitrotoluene => 4-Hydroxylamino-2,6-dinitrotoluene. Trinitrotoluene + 2 NADPH + 2 H+ <=> 4-Hydroxylamino-2,6-dinitrotoluene + 2 NADP+ + H2O (R08014, EC 1.-.-.-). Catalysed by N-ethylmaleimide reductase: XACM_1346.
* Trinitrotoluene => 4-Hydroxylamino-2,6-dinitrotoluene. Trinitrotoluene + 2 NADH + 2 H+ <=> 4-Hydroxylamino-2,6-dinitrotoluene + 2 NAD+ + H2O (R08017, EC 1.-.-.-). Catalysed by N-ethylmaleimide reductase: XACM_1346.
* Trinitrotoluene => 2-Hydroxylamino-4,6-dinitrotoluene. Trinitrotoluene + 2 NADH + 2 H+ <=> 2-Hydroxylamino-4,6-dinitrotoluene + 2 NAD+ + H2O (R08042, EC 1.-.-.-). Catalysed by N-ethylmaleimide reductase: XACM_1346.
